Menaquinone biosynthesis in Paenibacillus bovis

Class: Quinol/quinone metabolism. Proteins placed by automatic annotation (unreviewed entries).

Sub-pathway: menaquinol from 1,4-dihydroxy-2-naphthoate
Step 2 of 2: demethylmenaquinone methyltransferase (EC 2.1.1.163). Genes: menG (AR543_16560, A0A172ZIP4)
  a 2-demethylmenaquinol + S-adenosyl-L-methionine = a menaquinol + S-adenosyl-L-homocysteine + H(+) [RHEA:42640]

Not placed at a step:
Member: futalosine hydrolase (EC 3.2.2.26). Genes: mqnB (AR543_07275, A0A172ZDU0)
  futalosine + H2O = dehypoxanthine futalosine + hypoxanthine [RHEA:25904]
Member: aminodeoxyfutalosine synthase (EC 2.5.1.120). Genes: mqnE (AR543_20665, A0A172ZKL8)
  3-[(1-carboxyvinyl)-oxy]benzoate + S-adenosyl-L-methionine + H2O = 6-amino-6-deoxyfutalosine + hydrogencarbonate + L-methionine + H(+) [RHEA:33075]
Member: cyclic dehypoxanthinyl futalosine synthase (EC 1.21.98.1). Genes: mqnC (AR543_09365, A0A172ZEX2)
  dehypoxanthine futalosine + S-adenosyl-L-methionine = cyclic dehypoxanthinylfutalosinate + 5'-deoxyadenosine + L-methionine + H(+) [RHEA:33083]
Member: 5,8-dihydroxy-2-naphthoate synthase (EC 4.1.99.29). Genes: mqnD (AR543_07270, A0A172ZM04)
  cyclic dehypoxanthinylfutalosinate = 1,4-dihydroxy-6-naphthoate + dihydroxyacetone [RHEA:33087]
Member: chorismate dehydratase (EC 4.2.1.151). Genes: mqnA (AR543_16545, A0A172ZII6)
  chorismate = 3-[(1-carboxyvinyl)-oxy]benzoate + H2O [RHEA:40051]
Other members. Genes: AR543_10190 (A0A172ZF91)
